MapMan bin: Polyamine metabolism > putrescine biosynthesis > cytosolic pathway
Species: Zea mays
Database: MapMan bin assignment (PLAZA 5.0)
Identifier: 8.1.2
Parent bin: Polyamine metabolism > putrescine biosynthesis
Child terms with annotated genes: Polyamine metabolism > putrescine biosynthesis > cytosolic pathway > ornithine decarboxylase (3)

Polyamine metabolism > putrescine biosynthesis > cytosolic pathway > ornithine decarboxylase (3):
LOC100274319, LOC103633099, LOC103648076
